A KEGG organism pathway
Organism: Paracoccus ferrooxidans (Prokaryotes > Bacteria > Alphaproteobacteria > Paracoccus)
The steps and any description are KEGG's general ones. This genome's genes are matched to them by orthology.

Reactions
  2-Chloromaleylacetate => 2-Maleylacetate. 2-Chloromaleylacetate + NADH <=> 2-Maleylacetate + NAD+ + Cl- (R05355, EC 1.3.1.32). Catalysed by maleylacetate reductase: E3U26_16710.
  Benzene-1,2,4-triol => 2-Maleylacetate. Benzene-1,2,4-triol + Oxygen <=> 2-Maleylacetate (R03891, EC 1.13.11.37). Catalysed by hydroxyquinol 1,2-dioxygenase: E3U26_16695.
  2,5-Dichloro-carboxymethylenebut-2-en-4-olide => 2,5-Dichloro-4-oxohex-2-enedioate. 2,5-Dichloro-carboxymethylenebut-2-en-4-olide + H2O <=> 2,5-Dichloro-4-oxohex-2-enedioate (R06835, EC 3.1.1.45). Catalysed by carboxymethylenebutenolidase: E3U26_05350.
  2,5-Dichloro-4-oxohex-2-enedioate => 2-Chloro-3-oxoadipate. 2,5-Dichloro-4-oxohex-2-enedioate + 2 NADH + 2 H+ <=> 2-Chloro-3-oxoadipate + Hydrochloric acid + 2 NAD+ (R06848, EC 1.3.1.32). Catalysed by maleylacetate reductase: E3U26_16710.
  cis-2-Chloro-4-carboxymethylenebut-2-en-1,4-olide => 2-Chloromaleylacetate. cis-2-Chloro-4-carboxymethylenebut-2-en-1,4-olide + H2O <=> 2-Chloromaleylacetate (R05511, EC 3.1.1.45). Catalysed by carboxymethylenebutenolidase: E3U26_05350.
  trans-4-Carboxymethylenebut-2-en-4-olide => 2-Maleylacetate. trans-4-Carboxymethylenebut-2-en-4-olide + H2O <=> 2-Maleylacetate (R06838, EC 3.1.1.45). Catalysed by carboxymethylenebutenolidase: E3U26_05350.
  2,4-Dichlorophenol => 3,5-Dichlorocatechol. 2,4-Dichlorophenol + Oxygen + NADPH + H+ <=> 3,5-Dichlorocatechol + NADP+ + H2O (R03997, EC 1.14.13.20). Catalysed by 2,4-dichlorophenol 6-monooxygenase: E3U26_16715.
  4-Chlorophenol => 4-Chlorocatechol. 4-Chlorophenol + Oxygen + NADPH + H+ <=> 4-Chlorocatechol + NADP+ + H2O (R05441, EC 1.14.13.20). Catalysed by 2,4-dichlorophenol 6-monooxygenase: E3U26_16715.
  4-Chlorocatechol => 3-Chloro-cis,cis-muconate. 4-Chlorocatechol + Oxygen <=> 3-Chloro-cis,cis-muconate (R04258, EC 1.13.11.1). Catalysed by catechol 1,2-dioxygenase: catA (E3U26_15380).
  cis-4-Carboxymethylenebut-2-en-4-olide => 2-Maleylacetate. cis-4-Carboxymethylenebut-2-en-4-olide + H2O <=> 2-Maleylacetate (R03893, EC 3.1.1.45). Catalysed by carboxymethylenebutenolidase: E3U26_05350.
  3-Chloro-cis,cis-muconate => Protoanemonin. 3-Chloro-cis,cis-muconate <=> Protoanemonin + Hydrochloric acid + CO2 (R05390, EC 5.5.1.1). Catalysed by muconate cycloisomerase: E3U26_15370.
  Protoanemonin => cis-Acetylacrylate. Protoanemonin + H2O <=> cis-Acetylacrylate (R05510, EC 3.1.1.45). Catalysed by carboxymethylenebutenolidase: E3U26_05350.
  4-Chlorocatechol => 5-Chloro-2-hydroxymuconic semialdehyde. 4-Chlorocatechol + Oxygen <=> 5-Chloro-2-hydroxymuconic semialdehyde (R05406, EC 1.13.11.2). Catalysed by catechol 2,3-dioxygenase: E3U26_06445.
  Tetrachlorocatechol => Tetrachloro-cis,cis-muconate. Tetrachlorocatechol + Oxygen <=> Tetrachloro-cis,cis-muconate (R09134, EC 1.13.11.1). Catalysed by catechol 1,2-dioxygenase: catA.
  2,3,5-Trichlorodienelactone => 2,3,5-Trichloromaleylacetate. 2,3,5-Trichlorodienelactone + H2O <=> 2,3,5-Trichloromaleylacetate (R09136, EC 3.1.1.45). Catalysed by carboxymethylenebutenolidase: E3U26_05350.
  2,3,5-Trichloromaleylacetate => 2,4-Dichloro-3-oxoadipate. 2,3,5-Trichloromaleylacetate + 2 NADH + 2 H+ <=> 2,4-Dichloro-3-oxoadipate + 2 NAD+ + Hydrochloric acid (R09137, EC 1.3.1.32). Catalysed by maleylacetate reductase: E3U26_16710.
  2,3,5-Trichloromaleylacetate => 2,4-Dichloro-3-oxoadipate. 2,3,5-Trichloromaleylacetate + 2 NADPH + 2 H+ <=> 2,4-Dichloro-3-oxoadipate + 2 NADP+ + Hydrochloric acid (R09138, EC 1.3.1.32). Catalysed by maleylacetate reductase: E3U26_16710.

The pathway described above: Chlorocyclohexane and chlorobenzene degradation - Paracoccus ferrooxidans
KEGG pathway pfeo00361
Class: Metabolism > Xenobiotics biodegradation and metabolism
